TCA cycle in Defluviitalea phaphyphila Alg1
Subsystem of EMBL GEMs Defluviitalea phaphyphila Alg1, a genome-scale metabolic model of Defluviitalea phaphyphila Alg1. It holds 3 reactions and 2 genes.
The model file names no subsystems; reactions are grouped by the subsystem or pathway that their identifiers have in BiGG, VMH, KEGG or MetaCyc, so a group may be only a fragment of its pathway.

- ATP + Bicarbonate + Pyruvate → ADP + H+ + Oxaloacetate + Phosphate in the cytosol. Pyruvate carboxylase (EC 6.4.1.1), encoded by WP_058485915.1.
- NAD+ + Dihydrolipoamide → H+ + NADH + Lipoamide in the cytosol. Pyruvate dehydrogenase (dihydrolipoamide dehydrogenase) reversible (EC 1.8.1.4), encoded by WP_058485914.1.
- 2-Oxoglutarate + H+ + Lipoamide ⇌ CO2 + S Succinyldihydrolipoamide in the cytosol. Oxoglutarate dehydrogenase (lipoamide) (EC 1.2.4.2), no gene assigned.